L-homocysteine biosynthesis in Dyadobacter jiangsuensis

Class: Amino-acid biosynthesis. Proteins placed by automatic annotation (unreviewed entries).

Sub-pathway: L-homocysteine from S-adenosyl-L-homocysteine
Step 1 of 1: adenosylhomocysteinase (EC 3.13.2.1). Genes: ahcY (CLV60_102570, A0A2P8GFV1)
  S-adenosyl-L-homocysteine + H2O = L-homocysteine + adenosine [RHEA:21708]
